KBase model GCF_001017435.1: Lysine degradation
Organism: Caldimonas brevitalea
4 reactions and 3 genes.
The model file names no subsystems; reactions are grouped by the subsystem or pathway that their identifiers have in BiGG, VMH, KEGG or MetaCyc, so a group may be only a fragment of its pathway.

reaction | equation | compartment | EC | gene rule | PMID
rxn00322_c0: L-lysine carboxy-lyase (cadaverine-forming) | L-Lysine + H+ => CO2 + Cadaverine | cytosol | 4.1.1.18 | AAW51_RS15080 | -
rxn02916_c0: 6-Amino-2-oxohexanoate cyclation | 2-Oxo-6-aminocaproate => H2O + H+ + delta1-Piperideine-2-carboxylate | cytosol | - | - | -
rxn00868_c0: Butanoyl-CoA:(acceptor) 2,3-oxidoreductase | NADH + H+ + Crotonyl-CoA => NAD + Butyryl-CoA | cytosol | 1.3.1.44, 1.3.8.1 | AAW51_RS23380 | -
rxn00994_c0: Butanoyl-CoA:acetoacetate CoA-transferase | Butyryl-CoA + Acetoacetate <=> Butyrate + Acetoacetyl-CoA | cytosol | 2.8.3.9 | AAW51_RS04380 | -